EMBL GEMs Halomonas halocynthiae DSM 14573: Transport, Outer Membrane Porin
Organism: Halomonas halocynthiae DSM 14573
156 reactions and 5 genes.
The model file names no subsystems; reactions are grouped by the subsystem or pathway that their identifiers have in BiGG, VMH, KEGG or MetaCyc, so a group may be only a fragment of its pathway.

reaction | equation | compartment | EC | gene rule | PMID
(S)-Propane-1,2-diol transport via diffusion (extracellular to periplasm) | (S)-Propane-1,2-diol [extracellular space] <-> (S)-Propane-1,2-diol [periplasm] | several | - | WP_027967150.1 | -
D Glycerate 2 phosphate transport via diffusion extracellular to periplasm | D-Glycerate 2-phosphate [extracellular space] <-> D-Glycerate 2-phosphate [periplasm] | several | - | WP_027966347.1 or WP_027967150.1 | -
3 hydroxyphenylacetic acid transport via diffusion extracellular to periplasm | 3 Hydroxyphenylacetic acid [extracellular space] <-> 3 Hydroxyphenylacetic acid [periplasm] | several | - | WP_027966347.1 or WP_027967150.1 | -
LalaDgluMdap (tripeptide) transport via diffusion (extracellular to periplasm) | L-alanine-D-glutamate-meso-2,6-diaminoheptanedioate [extracellular space] <-> L-alanine-D-glutamate-meso-2,6-diaminoheptanedioate [periplasm] | several | - | WP_027967150.1 | -
3 Phospho D glycerate transport via diffusion extracellular to periplasm | 3-Phospho-D-glycerate [extracellular space] <-> 3-Phospho-D-glycerate [periplasm] | several | - | WP_027966347.1 or WP_027967150.1 | -
4-hydroxyphenylacetaldehyde transport via diffusion (extracellular to periplasm) | 4-Hydroxyphenylacetaldehyde [extracellular space] <-> 4-Hydroxyphenylacetaldehyde [periplasm] | several | - | WP_027967150.1 | -
LalaDgluMdapDala (pentapeptide) transport via diffusion (extracellular to periplasm) | L-alanine-D-glutamate-meso-2,6-diaminoheptanedioate-D-alanine [extracellular space] <-> L-alanine-D-glutamate-meso-2,6-diaminoheptanedioate-D-alanine [periplasm] | several | - | WP_027967150.1 | -
4-aminobutyrate transport via diffusion (extracellular to periplasm) | 4-Aminobutanoate [extracellular space] <-> 4-Aminobutanoate [periplasm] | several | - | WP_027967150.1 | -
Acetoacetate transport via diffusion (extracellular to periplasm) | Acetoacetate [extracellular space] <-> Acetoacetate [periplasm] | several | - | WP_027967150.1 | -
Acetaldehyde transport via diffusion (extracellular to periplasm) | Acetaldehyde [extracellular space] <-> Acetaldehyde [periplasm] | several | - | WP_027967150.1 | -
N-acetyl-D-glucosamine 1-phosphate transport via diffusion (extracellular to periplasm) | N-Acetyl-D-glucosamine 1-phosphate [extracellular space] <-> N-Acetyl-D-glucosamine 1-phosphate [periplasm] | several | - | WP_027967150.1 | -
Cisaconitat transport via diffusion extracellular to periplasm | Cis-Aconitate [extracellular space] <-> Cis-Aconitate [periplasm] | several | - | WP_027966347.1 or WP_027967150.1 | -
O-Acetyl-L-serine transport via diffusion (extracellular to periplasm) | O-Acetyl-L-serine [extracellular space] <-> O-Acetyl-L-serine [periplasm] | several | - | WP_027967150.1 | -
Acetate transport via diffusion (extracellular to periplasm) | Acetate [extracellular space] <-> Acetate [periplasm] | several | - | WP_027966789.1 or WP_027967150.1 | -
Adenine transport via diffusion (extracellular to periplasm) | Adenine [extracellular space] <-> Adenine [periplasm] | several | - | WP_027967150.1 | -
Agmatine transport via diffusion (extracellular to periplasm) | Agmatine [extracellular space] <-> Agmatine [periplasm] | several | - | WP_027967150.1 | -
D-alanyl-D-alanine (DalaDala) transport via diffusion (extracellular to periplasm) | D-Alanyl-D-alanine [extracellular space] <-> D-Alanyl-D-alanine [periplasm] | several | - | WP_027967150.1 | -
L-alanine transport via diffusion (extracellular to periplasm) | L-Alanine [extracellular space] <-> L-Alanine [periplasm] | several | - | WP_027967150.1 | -
GlcNAc-anhMurNAc transport via diffusion (extracellular to periplasm) | N-Acetyl-D-glucosamine(anhydrous)N-Acetylmuramic acid [extracellular space] <-> N-Acetyl-D-glucosamine(anhydrous)N-Acetylmuramic acid [periplasm] | several | - | WP_027967150.1 | -
L-arabinose transport via diffusion (extracellular to periplasm) | L-Arabinose [extracellular space] <-> L-Arabinose [periplasm] | several | - | WP_027967150.1 | -
L-arginine transport via diffusion (extracellular to periplasm) | L-Arginine [extracellular space] <-> L-Arginine [periplasm] | several | - | WP_027967150.1 | -
L-asparagine transport via diffusion (extracellular to periplasm) | L-Asparagine [extracellular space] <-> L-Asparagine [periplasm] | several | - | WP_027967150.1 | -
Arsenite transport via diffusion (extracellular to periplasm) | Arsenite [extracellular space] <-> Arsenite [periplasm] | several | - | WP_027967150.1 | -
L-aspartate transport via diffusion (extracellular to periplasm) | L-Aspartate [extracellular space] <-> L-Aspartate [periplasm] | several | - | WP_027967150.1 | -
Butanesulfonate transport via diffusion (extracellular to periplasm) | Butanesulfonate [extracellular space] <-> Butanesulfonate [periplasm] | several | - | WP_027966789.1 or WP_027967150.1 | -
Butyrate transport via diffusion (extracellular to periplasm) | Butyrate (n-C4:0) [extracellular space] <-> Butyrate (n-C4:0) [periplasm] | several | - | WP_027966789.1 or WP_027967150.1 | -
Calcium (Ca+2) transport via diffusion (extracellular to periplasm) | Calcium [extracellular space] <-> Calcium [periplasm] | several | 3.6.3.8 | WP_027966789.1 or WP_027967150.1 | -
Cadmium (Cd+2) transport via diffusion (extracellular to periplasm) | Cadmium [extracellular space] <-> Cadmium [periplasm] | several | - | WP_027966789.1 or WP_027967150.1 | -
L-Cysteinylglycine transport via diffusion (extracellular to periplasm) | Cys-Gly [extracellular space] <-> Cys-Gly [periplasm] | several | - | WP_027967150.1 | -
Choline transport via diffusion (extracellular to periplasm) | Choline [extracellular space] <-> Choline [periplasm] | several | - | WP_027967150.1 | -
Chitobiose transport via diffusion (extracellular to periplasm) | N,N'-diacetylchitobiose [extracellular space] <-> N,N'-diacetylchitobiose [periplasm] | several | - | WP_027967150.1 | -
Chloride (Cl-1) transport via diffusion (extracellular to periplasm) | Chloride [extracellular space] <-> Chloride [periplasm] | several | - | WP_027966789.1 or WP_027967150.1 | -
Chloramphenicol transport via diffusion (extracellular to periplasm) | Chloramphenicol [extracellular space] <-> Chloramphenicol [periplasm] | several | - | WP_027967150.1 | -
CO2 transport via diffusion (extracellular to periplasm) | CO2 [extracellular space] <-> CO2 [periplasm] | several | - | WP_027966789.1 or WP_027967150.1 | -
Cobalt (Co+2) transport via diffusion (extracellular to periplasm) | Co2+ [extracellular space] <-> Co2+ [periplasm] | several | - | WP_027966789.1 or WP_027967150.1 | -
Cytosine transport via diffusion (extracellular to periplasm) | Cytosine [extracellular space] <-> Cytosine [periplasm] | several | - | WP_027967150.1 | -
Copper (Cu+2) transport via diffusion (extracellular to periplasm) | Cu2+ [extracellular space] <-> Cu2+ [periplasm] | several | - | WP_027966789.1 or WP_027967150.1 | -
Cyanate transport via diffusion (extracellular to periplasm) | Cyanate [extracellular space] <-> Cyanate [periplasm] | several | - | WP_027967150.1 | -
L-cysteine transport via diffusion (extracellular to periplasm) | L-Cysteine [extracellular space] <-> L-Cysteine [periplasm] | several | - | WP_027967150.1 | -
Cytidine transport via diffusion (extracellular to periplasm) | Cytidine [extracellular space] <-> Cytidine [periplasm] | several | - | WP_027967150.1 | -
D-Alanine transport via diffusion (extracellular to periplasm) | D-Alanine [extracellular space] <-> D-Alanine [periplasm] | several | - | WP_027967150.1 | -
D-arabinose transport via diffusion (extracellular to periplasm) | D Arabinose [extracellular space] <-> D Arabinose [periplasm] | several | - | WP_027966347.1 or WP_027967150.1 | -
Decanoate transport via diffusion (extracellular to periplasm) | Decanoate (n-C10:0) [extracellular space] <-> Decanoate (n-C10:0) [periplasm] | several | - | WP_027967150.1 | -
Dimethyl sulfoxide transport via diffusion (extracellular to periplasm) | Dimethyl sulfoxide [extracellular space] <-> Dimethyl sulfoxide [periplasm] | several | - | WP_027967150.1 | -
Dimethyl sulfide transport via diffusion (extracellular to periplasm) | Dimethyl sulfide [extracellular space] <-> Dimethyl sulfide [periplasm] | several | - | WP_027967150.1 | -
Doxorubicin transport via diffusion (extracellular to periplasm) | Doxorubicin [extracellular space] <-> Doxorubicin [periplasm] | several | - | WP_027967150.1 | -
Deoxyribose transport via diffusion extracellular to periplasm | Deoxyribose [extracellular space] <-> Deoxyribose [periplasm] | several | - | WP_027966347.1 or WP_027967150.1 | -
Ethanol transport via diffusion (extracellular to periplasm) | Ethanol [extracellular space] <-> Ethanol [periplasm] | several | - | WP_027966789.1 or WP_027967150.1 | -
Formaldehyde transport via diffusion (extracellular to periplasm) | Formaldehyde [extracellular space] <-> Formaldehyde [periplasm] | several | - | WP_027967150.1 | -
Iron (II) transport via diffusion (extracellular to periplasm) | Fe2+ [extracellular space] <-> Fe2+ [periplasm] | several | - | WP_027966789.1 or WP_027967150.1 | -
Iron (III) transport via diffusion (extracellular to periplasm) | Fe3+ [extracellular space] <-> Fe3+ [periplasm] | several | - | WP_027966789.1 or WP_027967150.1 | -
Formamide transport via diffusion extracellular to periplasm | Formamide [extracellular space] <-> Formamide [periplasm] | several | - | WP_027966347.1 or WP_027967150.1 | -
Formate transport via diffusion (extracellular to periplasm) | Formate [extracellular space] <-> Formate [periplasm] | several | - | WP_027966789.1 or WP_027967150.1 | -
D-fructose transport via diffusion (extracellular to periplasm) | D-Fructose [extracellular space] <-> D-Fructose [periplasm] | several | - | WP_027967150.1 | -
Fumarate transport via diffusion (extracellular to periplasm) | Fumarate [extracellular space] <-> Fumarate [periplasm] | several | - | WP_027967150.1 | -
Fusidic acid transport via diffusion (extracellular to periplasm) | Fusidic acid [extracellular space] <-> Fusidic acid [periplasm] | several | - | WP_027967150.1 | -
Glycero-3-phosphocholine transport via diffusion (extracellular to periplasm) | Sn-Glycero-3-phosphocholine [extracellular space] <-> Sn-Glycero-3-phosphocholine [periplasm] | several | - | WP_027967150.1 | -
Glycero-3-phosphoethanolamine transport via diffusion (extracellular to periplasm) | Sn-Glycero-3-phosphoethanolamine [extracellular space] <-> Sn-Glycero-3-phosphoethanolamine [periplasm] | several | - | WP_027967150.1 | -
Glycerophoglycerol transport via diffusion (extracellular to periplasm) | Glycerophosphoglycerol [extracellular space] <-> Glycerophosphoglycerol [periplasm] | several | - | WP_027967150.1 | -
Glycero-3-phospho-1-inositol transport via diffusion (extracellular to periplasm) | Sn-Glycero-3-phospho-1-inositol [extracellular space] <-> Sn-Glycero-3-phospho-1-inositol [periplasm] | several | - | WP_027967150.1 | -
Glycerophosphserine transport via diffusion (extracellular to periplasm) | Glycerophosphoserine [extracellular space] <-> Glycerophosphoserine [periplasm] | several | - | WP_027967150.1 | -
D-galactonate transport via diffusion (extracellular to periplasm) | D-Galactonate [extracellular space] <-> D-Galactonate [periplasm] | several | - | WP_027967150.1 | -
D-gluconate transport via diffusion (extracellular to periplasm) | D-Gluconate [extracellular space] <-> D-Gluconate [periplasm] | several | - | WP_027967150.1 | -
Glucose transport via diffusion (extracellular to periplasm) | D-Glucose [extracellular space] <-> D-Glucose [periplasm] | several | - | WP_027967150.1 | -
D-glucuronat transport via diffusion (extracellular to periplasm) | D-Glucuronate [extracellular space] <-> D-Glucuronate [periplasm] | several | - | WP_027966789.1 or WP_027967150.1 | -
L-glutamine transport via diffusion (extracellular to periplasm) | L-Glutamine [extracellular space] <-> L-Glutamine [periplasm] | several | - | WP_027967150.1 | -
L-glutamate transport via diffusion (extracellular to periplasm) | L-Glutamate [extracellular space] <-> L-Glutamate [periplasm] | several | - | WP_027967150.1 | -
Glycine betaine transport via diffusion (extracellular to periplasm) | Glycine betaine [extracellular space] <-> Glycine betaine [periplasm] | several | - | WP_027967150.1 | -
Glycerol-2-phosphate transport via diffusion (extracellular to periplasm) | Glycerol 2-phosphate [extracellular space] <-> Glycerol 2-phosphate [periplasm] | several | - | WP_027967150.1 | -
Glycerol-3-phosphate transport via diffusion (extracellular to periplasm) | Glycerol 3-phosphate [extracellular space] <-> Glycerol 3-phosphate [periplasm] | several | - | WP_027967150.1 | -
Glycolate transport via diffusion (extracellular to periplasm) | Glycolate [extracellular space] <-> Glycolate [periplasm] | several | - | WP_027967150.1 | -
Glycerol transport via diffusion (extracellular to periplasm) | Glycerol [extracellular space] <-> Glycerol [periplasm] | several | - | WP_027966789.1 or WP_027967150.1 | -
Glycine transport via diffusion (extracellular to periplasm) | Glycine [extracellular space] <-> Glycine [periplasm] | several | - | WP_027967150.1 | -
Glutathione transport via diffusion (extracellular to periplasm) | Reduced glutathione [extracellular space] <-> Reduced glutathione [periplasm] | several | - | WP_027967150.1 | -
Hydrogen peroxide transport via diffusion (external) | Hydrogen peroxide [extracellular space] <-> Hydrogen peroxide [periplasm] | several | - | WP_027967150.1 | -
H2O transport via diffusion (extracellular to periplasm) | H2O [extracellular space] <-> H2O [periplasm] | several | - | WP_027966789.1 or WP_027967093.1 or WP_027967150.1 or WP_051234166.1 (can also be spontaneous) | -
H2s transport via diffusion (extracellular to periplasm) | Hydrogen sulfide [extracellular space] <-> Hydrogen sulfide [periplasm] | several | - | WP_027967150.1 | -
Hydrogen transport via diffusion (extracellular to periplasm) | H2 [extracellular space] <-> H2 [periplasm] | several | - | WP_027966789.1 or WP_027967150.1 | -
Mercury (Hg+2) transport via diffusion (extracellular to periplasm) | Hg2+ [extracellular space] <-> Hg2+ [periplasm] | several | - | WP_027967150.1 | -
L-histidine transport via diffusion (extracellular to periplasm) | L-Histidine [extracellular space] <-> L-Histidine [periplasm] | several | - | WP_027967150.1 | -
L-homoserine transport via diffusion (extracellular to periplasm) | L-Homoserine [extracellular space] <-> L-Homoserine [periplasm] | several | - | WP_027967150.1 | -
Proton transport via diffusion (extracellular to periplasm) | H+ [extracellular space] <-> H+ [periplasm] | several | - | WP_027966789.1 or WP_027967150.1 | -
Hexanoate transport via diffusion (extracellular to periplasm) | Hexanoate (n-C6:0) [extracellular space] <-> Hexanoate (n-C6:0) [periplasm] | several | - | WP_027967150.1 | -
Hypoxanthine transport via diffusion (extracellular to periplasm) | Hypoxanthine [extracellular space] <-> Hypoxanthine [periplasm] | several | - | WP_027966789.1 or WP_027967150.1 | -
Citrate transport via diffusion extracellular to periplasm | Isocitrate [extracellular space] <-> Isocitrate [periplasm] | several | - | WP_027966347.1 or WP_027967150.1 | -
L-isoleucine transport via diffusion (extracellular to periplasm) | L-Isoleucine [extracellular space] <-> L-Isoleucine [periplasm] | several | - | WP_027966789.1 or WP_027967150.1 | -
Indole transport via diffusion (extracellular to periplasm) | Indole [extracellular space] <-> Indole [periplasm] | several | - | WP_027967150.1 | -
Inositol transport via diffusion (extracellular to periplasm) | Myo-Inositol [extracellular space] <-> Myo-Inositol [periplasm] | several | - | WP_027967150.1 | -
Potassium transport via diffusion (extracellular to periplasm) | Potassium [extracellular space] <-> Potassium [periplasm] | several | - | WP_027966789.1 or WP_027967150.1 | -
L-alanyl-D-glutamate transport via diffusion (extracellular to periplasm) | L-alanine-D-glutamate [extracellular space] <-> L-alanine-D-glutamate [periplasm] | several | - | WP_027967150.1 | -
L-alanyl-L-glutamate transport via diffusion (extracellular to periplasm) | L-alanine-L-glutamate [extracellular space] <-> L-alanine-L-glutamate [periplasm] | several | - | WP_027967150.1 | -
Lactose transport via diffusion (extracellular to periplasm) | Lactose [extracellular space] <-> Lactose [periplasm] | several | - | WP_027967150.1 | -
L-leucine transport via diffusion (extracellular to periplasm) | L-Leucine [extracellular space] <-> L-Leucine [periplasm] | several | - | WP_027966789.1 or WP_027967150.1 | -
Lipoate transport via diffusion (extracellular to periplasm) | Lipoate [extracellular space] <-> Lipoate [periplasm] | several | - | WP_027967150.1 | -
L-lactate transport via diffusion (extracellular to periplasm) | L-Lactate [extracellular space] <-> L-Lactate [periplasm] | several | - | WP_027967150.1 | -
L-lysine transport via diffusion (extracellular to periplasm) | L-Lysine [extracellular space] <-> L-Lysine [periplasm] | several | - | WP_027966789.1 or WP_027967150.1 | -
Malate transport via diffusion (extracellular to periplasm) | L-Malate [extracellular space] <-> L-Malate [periplasm] | several | - | WP_027967150.1 | -
Melibiose transport via diffusion (extracellular to periplasm) | Melibiose [extracellular space] <-> Melibiose [periplasm] | several | - | WP_027967150.1 | -
Methanol transport via diffusion (extracellular to periplasm) | Methanol [extracellular space] <-> Methanol [periplasm] | several | - | WP_027966789.1 or WP_027967150.1 | -
L-methionine transport via diffusion (extracellular to periplasm) | L-Methionine [extracellular space] <-> L-Methionine [periplasm] | several | - | WP_027967150.1 | -
Magnesium (Mg+2) transport via diffusion (extracellular to periplasm) | Magnesium [extracellular space] <-> Magnesium [periplasm] | several | - | WP_027966789.1 or WP_027967150.1 | -
Minocycline transport via diffusion (extracellular to periplasm) | Minocycline [extracellular space] <-> Minocycline [periplasm] | several | - | WP_027967150.1 | -
Manganese (Mn+2) transport via diffusion (extracellular to periplasm) | Mn2+ [extracellular space] <-> Mn2+ [periplasm] | several | - | WP_027966789.1 or WP_027967150.1 | -
Molybdate transport via diffusion (extracellular to periplasm) | Molybdate [extracellular space] <-> Molybdate [periplasm] | several | - | WP_027966789.1 or WP_027967150.1 | -
Methanesulfonate transport via diffusion (extracellular to periplasm) | Methanesulfonate [extracellular space] <-> Methanesulfonate [periplasm] | several | - | WP_027966789.1 or WP_027967150.1 | -
Nitrious oxide transport via diffusion (extracellular to periplasm) | Nitrous oxide [extracellular space] <-> Nitrous oxide [periplasm] | several | - | WP_027967150.1 | -
Nicotinic acid transport via diffusion (extracellular to periplasm) | Nicotinate [extracellular space] <-> Nicotinate [periplasm] | several | - | WP_027967150.1 | -
Sodium transport via diffusion (extracellular to periplasm) | Sodium [extracellular space] <-> Sodium [periplasm] | several | - | WP_027966789.1 or WP_027967150.1 | -
Ammonia transport via diffusion (extracellular to periplasm) | Ammonium [extracellular space] <-> Ammonium [periplasm] | several | - | WP_027966789.1 or WP_027967150.1 (can also be spontaneous) | -
Nickel transport via diffusion (extracellular to periplasm) | Nickel [extracellular space] <-> Nickel [periplasm] | several | - | WP_027966789.1 or WP_027967150.1 | -
NMN transport via diffusion (extracellular to periplasm) | NMN [extracellular space] <-> NMN [periplasm] | several | - | WP_027967150.1 | -
Nitrite transport via diffusion (extracellular to periplasm) | Nitrite [extracellular space] <-> Nitrite [periplasm] | several | - | WP_027966789.1 or WP_027967150.1 | -
Nitrate transport via diffusion (extracellular to periplasm) | Nitrate [extracellular space] <-> Nitrate [periplasm] | several | - | WP_027966789.1 or WP_027967150.1 | -
Nitric oxide transport via diffusion (extracellular to periplasm) | Nitric oxide [extracellular space] <-> Nitric oxide [periplasm] | several | - | WP_027967150.1 | -
Oxygen transport via diffusion (extracellular to periplasm) | O2 [extracellular space] <-> O2 [periplasm] | several | - | WP_027967150.1 | -
Oxaloacetate transport via diffusion extracellular to periplasm | Oxaloacetate [extracellular space] <-> Oxaloacetate [periplasm] | several | 5.3.2.2 | WP_027966347.1 or WP_027967150.1 | -
Octanoate transport via diffusion (extracellular to periplasm) | Octanoate (n-C8:0) [extracellular space] <-> Octanoate (n-C8:0) [periplasm] | several | - | WP_027967150.1 | -
Ornithine transport via diffusion (extracellular to periplasm) | Ornithine [extracellular space] <-> Ornithine [periplasm] | several | - | WP_027967150.1 | -
Phenethylacetaldehyde transport via diffusion (extracellular to periplasm) | Phenylacetaldehyde [extracellular space] <-> Phenylacetaldehyde [periplasm] | several | - | WP_027967150.1 | -
Phosphate transport via diffusion (extracellular to periplasm) | Phosphate [extracellular space] <-> Phosphate [periplasm] | several | - | WP_027966789.1 or WP_027967150.1 | -
Pantothenate transport via diffusion (extracellular to periplasm) | (R)-Pantothenate [extracellular space] <-> (R)-Pantothenate [periplasm] | several | - | WP_027967150.1 | -
Propionate transport via diffusion | Propionate (n-C3:0) [extracellular space] <-> Propionate (n-C3:0) [periplasm] | several | - | WP_027966789.1 or WP_027967150.1 | -
L-Prolinylglycine transport via diffusion (extracellular to periplasm) | L-Prolinylglycine [extracellular space] <-> L-Prolinylglycine [periplasm] | several | - | WP_027967150.1 | -
L-proline transport via diffusion (extracellular to periplasm) | L-Proline [extracellular space] <-> L-Proline [periplasm] | several | - | WP_027967150.1 | -
Putrescine transport via diffusion (extracellular to periplasm) | Putrescine [extracellular space] <-> Putrescine [periplasm] | several | - | WP_027967150.1 | -
Pyridoxamine transport via diffusion (extracellular) | Pyridoxamine [extracellular space] <-> Pyridoxamine [periplasm] | several | - | WP_027967150.1 | -
Pyridoxine transport via diffusion (extracellular) | Pyridoxine [extracellular space] <-> Pyridoxine [periplasm] | several | - | WP_027967150.1 | -
Pyruvate transport via diffusion (extracellular to periplasm) | Pyruvate [extracellular space] <-> Pyruvate [periplasm] | several | - | WP_027966789.1 or WP_027967150.1 | -
Quinate transport via diffusion (extracellular to periplasm) | Quinate [extracellular space] <-> Quinate [periplasm] | several | - | WP_027967150.1 | -
Raffinose transport transport via diffusion extracellular to periplasm | Raffinose [extracellular space] <-> Raffinose [periplasm] | several | - | WP_027966347.1 or WP_027967150.1 | -
L-serine transport via diffusion (extracellular to periplasm) | L-Serine [extracellular space] <-> L-Serine [periplasm] | several | - | WP_027967150.1 | -
Sulfite transport via diffusion (extracellular to periplasm) | Sulfite [extracellular space] <-> Sulfite [periplasm] | several | - | WP_027966789.1 or WP_027967150.1 | -
Sulfate transport via diffusion (extracellular to periplasm) | Sulfate [extracellular space] <-> Sulfate [periplasm] | several | - | WP_027966789.1 or WP_027967150.1 | -
Succinate transport via diffusion (extracellular to periplasm) | Succinate [extracellular space] <-> Succinate [periplasm] | several | - | WP_027967150.1 | -
Sucrose transport transport via diffusion (extracellular to periplasm) | Sucrose [extracellular space] <-> Sucrose [periplasm] | several | - | WP_027967150.1 | -
D-tartrate transport via diffusion (extracellular to periplasm) | D-tartrate [extracellular space] <-> D-tartrate [periplasm] | several | - | WP_027967150.1 | -
Taurine transport via diffusion (extracellular to periplasm) | Taurine [extracellular space] <-> Taurine [periplasm] | several | - | WP_027966789.1 or WP_027967150.1 | -
Tetrathionate transport via diffusion extracellular to periplasm | Tetrathionate [extracellular space] <-> Tetrathionate [periplasm] | several | - | WP_027966347.1 or WP_027967150.1 | -
Thymidine transport via diffusion (extracellular to periplasm) | Thymidine [extracellular space] <-> Thymidine [periplasm] | several | - | WP_027967150.1 | -
Thiamine transport via diffusion (extracellular to periplasm) | Thiamin [extracellular space] <-> Thiamin [periplasm] | several | - | WP_027967150.1 | -
L-threonine transport via diffusion (extracellular to periplasm) | L-Threonine [extracellular space] <-> L-Threonine [periplasm] | several | - | WP_027967150.1 | -
Trimethylamine N-oxide transport via diffusion (extracellular to periplasm) | Trimethylamine N-oxide [extracellular space] <-> Trimethylamine N-oxide [periplasm] | several | - | WP_027967150.1 | -
Trimethylamine transport via diffusion (extracellular to periplasm) | Trimethylamine [extracellular space] <-> Trimethylamine [periplasm] | several | - | WP_027967150.1 | -
Trehalose transport via diffusion (extracellular to periplasm) | Trehalose [extracellular space] <-> Trehalose [periplasm] | several | - | WP_027967150.1 | -
Thiosulfate transport via diffusion (extracellular to periplasm) | Thiosulfate [extracellular space] <-> Thiosulfate [periplasm] | several | - | WP_027966789.1 or WP_027967150.1 | -
Tetracycline transport via diffusion (extracellular to periplasm) | Tetracycline [extracellular space] <-> Tetracycline [periplasm] | several | - | WP_027967150.1 | -
Tyramine transport via diffusion (extracellular to periplasm) | Tyramine [extracellular space] <-> Tyramine [periplasm] | several | - | WP_027967150.1 | -
L-tyrosine transport via diffusion (extracellular to periplasm) | L-Tyrosine [extracellular space] <-> L-Tyrosine [periplasm] | several | - | WP_027967150.1 | -
UDP-N-acetyl-D-glucosamine transport via diffusion (extracellular to periplasm) | UDP-N-acetyl-D-glucosamine [extracellular space] <-> UDP-N-acetyl-D-glucosamine [periplasm] | several | - | WP_027967150.1 | -
UMP transport via diffusion (extracellular to periplasm) | UMP [extracellular space] <-> UMP [periplasm] | several | - | WP_027967150.1 | -
Urea transport via diffusion (extracellular to periplasm) | Urea [extracellular space] <-> Urea [periplasm] | several | - | WP_027967150.1 | -
L-valine transport via diffusion (extracellular to periplasm) | L-Valine [extracellular space] <-> L-Valine [periplasm] | several | - | WP_027966789.1 or WP_027967150.1 | -
Xanthine transport via diffusion (extracellular to periplasm) | Xanthine [extracellular space] <-> Xanthine [periplasm] | several | - | WP_027967150.1 | -
Xanthosine transport via diffusion (extracellular to periplasm) | Xanthosine [extracellular space] <-> Xanthosine [periplasm] | several | - | WP_027967150.1 | -
L-xylulose transport via diffusion (extracellular to periplasm) | L-Xylulose [extracellular space] <-> L-Xylulose [periplasm] | several | - | WP_027967150.1 | -
Zinc (Zn+2) transport via diffusion (extracellular to periplasm) | Zinc [extracellular space] <-> Zinc [periplasm] | several | - | WP_027966789.1 or WP_027967150.1 | -

Genes: WP_027967150.1, WP_027966347.1, WP_027966789.1, WP_027967093.1, WP_051234166.1